Organism: Salvia bowleyana
Source: MapMan bin assignment (PLAZA 5.0)

Genes assigned to this bin (6):
SalBow8G0281, SalBow5G0662, SalBow6G0074, SalBow5G0549, SalBow4G1888, SalBow8G5470

MapMan bin: Vesicle trafficking > exocytic trafficking > Exocyst complex > component EXO84
Identifier: 22.5.1.8
Parent bin: Vesicle trafficking > exocytic trafficking > Exocyst complex
